EMBL GEMs Halofilum ochraceum XJ16: Inorganic Ion Transport and Metabolism
Organism: Halofilum ochraceum XJ16
28 reactions and 26 genes.
The model file names no subsystems; reactions are grouped by the subsystem or pathway that their identifiers have in BiGG, VMH, KEGG or MetaCyc, so a group may be only a fragment of its pathway.

1. Calcium / sodium antiporter (1:1)
   Calcium [cytosol] + Sodium [periplasm] <-> Sodium [cytosol] + Calcium [periplasm]
   Genes: WP_067563626.1 or WP_070988205.1

2. Chloride transport out via proton antiport (2:1) (periplasm)
   H+ [cytosol] + 2 Chloride [periplasm] -> 2 Chloride [cytosol] + H+ [periplasm]
   Genes: WP_067563185.1

3. Cobalt (Co+2) transport out via proton antiport (periplasm)
   Co2+ [cytosol] + H+ [periplasm] -> H+ [cytosol] + Co2+ [periplasm]
   Genes: WP_067560885.1

4. Cuprous Oxidase (Cu+1), EC 1.16.3
   4 Cu+ + 4 H+ + O2 -> 4 Cu2+ + 2 H2O  (periplasm)
   Genes: WP_067562383.1

5. Copper transport in via permease (no H+)
   Cu2+ [periplasm] -> Cu2+ [cytosol]

6. Copper (Cu+2) ABC transporter (periplasm), EC 3.6.3.4
   ATP [cytosol] + Cu2+ [cytosol] + H2O [cytosol] -> ADP [cytosol] + H+ [cytosol] + Phosphate [cytosol] + Cu2+ [periplasm]
   Genes: WP_067564065.1

7. Iron (II) transport via ABC system (periplasm)
   ATP [cytosol] + H2O [cytosol] + Fe2+ [periplasm] -> ADP [cytosol] + Fe2+ [cytosol] + H+ [cytosol] + Phosphate [cytosol]
   Genes: WP_070987349.1 or WP_070989653.1

8. Fe-enterobactin transport via ABC system (periplasm), EC 3.6.3.34
   ATP [cytosol] + H2O [cytosol] + Fe-enterobactin [periplasm] -> ADP [cytosol] + Fe-enterobactin [cytosol] + H+ [cytosol] + Phosphate [cytosol]

9. Fe-enterobactin reduction (Fe(III)-unloading)
   2 Fe-enterobactin + Reduced riboflavin -> 2 Enterochelin + 2 Fe2+ + 2 H+ + Riboflavin  (cytosol)

10. Enterochelin transport (secretion periplasm)
   Enterochelin [periplasm] + H+ [periplasm] -> H+ [cytosol] + Enterochelin [extracellular space]
   Genes: WP_067560834.1

11. Ferroxidase, EC 1.16.3.1
   4 Fe2+ + 4 H+ + O2 -> 4 Fe3+ + 2 H2O  (periplasm)
   Genes: WP_067562383.1

12. Iron (III) transport via ABC system (periplasm to cytoplasm), EC 3.6.3.30
   ATP [cytosol] + H2O [cytosol] + Fe3+ [periplasm] -> ADP [cytosol] + Fe3+ [cytosol] + H+ [cytosol] + Phosphate [cytosol]
   Genes: WP_067560922.1 and WP_067561575.1 and WP_083330778.1

13. Magnesium (Mg+2) ABC transporter (ubtake, periplasm), EC 3.6.3.2
   ATP [cytosol] + H2O [cytosol] + Magnesium [periplasm] -> ADP [cytosol] + H+ [cytosol] + Magnesium [cytosol] + Phosphate [cytosol]
   Genes: WP_067563669.1

14. Manganese (Mn+2) transport out via proton antiport (periplasm)
   Mn2+ [cytosol] + H+ [periplasm] -> H+ [cytosol] + Mn2+ [periplasm]
   Genes: WP_067560885.1

15. Molybdate transport via ABC system (periplasm), EC 3.6.3.29
   ATP [cytosol] + H2O [cytosol] + Molybdate [periplasm] -> ADP [cytosol] + H+ [cytosol] + Molybdate [cytosol] + Phosphate [cytosol]
   Genes: WP_067562606.1 and WP_070989124.1 and WP_083330945.1

16. Sodium transport out via proton antiport (cytoplasm to periplasm)
   Sodium [cytosol] + H+ [periplasm] -> H+ [cytosol] + Sodium [periplasm]
   Genes: WP_067561083.1 or WP_070988997.1

17. Ammonia reversible transport (periplasm)
   Ammonium [periplasm] <-> Ammonium [cytosol]
   Genes: none (spontaneous)

18. Nickle (Ni+2) transport out via proton antiport (periplasm)
   Nickel [cytosol] + H+ [periplasm] -> H+ [cytosol] + Nickel [periplasm]
   Genes: WP_067560885.1

19. O2 transport via diffusion (periplasm)
   O2 [periplasm] <-> O2 [cytosol]
   Genes: none (spontaneous)

20. Sulfate transport via ABC system (periplasm), EC 3.6.3.25
   ATP [cytosol] + H2O [cytosol] + Sulfate [periplasm] -> ADP [cytosol] + H+ [cytosol] + Phosphate [cytosol] + Sulfate [cytosol]
   Genes: WP_067562606.1 and WP_070989124.1 and WP_083330945.1

21. Cadmium (Cd+2) transport out via proton antiport (periplasm)
   Cadmium [cytosol] + H+ [periplasm] -> H+ [cytosol] + Cadmium [periplasm]
   Genes: WP_067560885.1

22. Cadmium (+2) transport in via permease (no H+)
   Cadmium [periplasm] -> Cadmium [cytosol]

23. Potassium transport in via proton symport (periplasm)
   H+ [periplasm] + Potassium [periplasm] -> H+ [cytosol] + Potassium [cytosol]
   Genes: WP_070989294.1 or (WP_070989294.1 and WP_070989295.1)

24. Potassium transport out via proton antiport (periplasm)
   Potassium [cytosol] + H+ [periplasm] -> H+ [cytosol] + Potassium [periplasm]
   Genes: WP_067561083.1 or WP_067561202.1 or WP_070987569.1

25. Nitrite transport in via proton symport, reversible (periplasm)
   H+ [periplasm] + Nitrite [periplasm] <-> H+ [cytosol] + Nitrite [cytosol]

26. Nitrate transport in via nitrite antiport (periplasm)
   Nitrite [cytosol] + Nitrate [periplasm] -> Nitrate [cytosol] + Nitrite [periplasm]
   Genes: WP_070987521.1

27. Zinc (Zn+2) transport out via proton antiport (periplasm)
   Zinc [cytosol] + H+ [periplasm] -> H+ [cytosol] + Zinc [periplasm]
   Genes: WP_067560885.1

28. Zinc (Zn+2) transport via ABC system (periplasm), EC 3.6.3.5
   ATP [cytosol] + H2O [cytosol] + Zinc [periplasm] -> ADP [cytosol] + H+ [cytosol] + Phosphate [cytosol] + Zinc [cytosol]
   Genes: WP_067562673.1 and WP_067562680.1 and WP_067562684.1

Genes: WP_067563626.1, WP_070988205.1, WP_067560885.1, WP_067563185.1, WP_067562383.1, WP_067564065.1, WP_070987349.1, WP_070989653.1, WP_067560922.1, WP_067561575.1, WP_083330778.1, WP_067560834.1, WP_070989294.1, WP_070989295.1, WP_067561083.1, WP_067561202.1, WP_070987569.1, WP_067563669.1, WP_067562606.1, WP_070989124.1, WP_083330945.1, WP_070988997.1, WP_070987521.1, WP_067562673.1, WP_067562680.1, WP_067562684.1